L-isoleucine biosynthesis in Streptomyces jumonjinensis

Class: Amino-acid biosynthesis. Proteins placed by automatic annotation (unreviewed entries).

Sub-pathway: 2-oxobutanoate from pyruvate
Step 1 of 3: (R)-citramalate synthase (EC 2.3.3.21). Genes: FF041_15300 (A0A646KH25)
  pyruvate + acetyl-CoA + H2O = (3R)-citramalate + CoA + H(+) [RHEA:19045]

Sub-pathway: L-isoleucine from 2-oxobutanoate
Step 1 of 4: acetolactate synthase (EC 2.2.1.6). Genes: ilvN (FF041_09490, A0A646KEE2), FF041_09485 (A0A646KEG8)
  2 pyruvate + H(+) = (2S)-2-acetolactate + CO2 [RHEA:25249]
Step 2 of 4: ketol-acid reductoisomerase (NADP(+)) (EC 1.1.1.86); ketol-acid reductoisomerase [NAD(P)(+)] (EC 1.1.1.383). Genes: ilvC (FF041_09495, A0A646KDU2)
  (2R)-2,3-dihydroxy-3-methylbutanoate + NADP(+) = (2S)-2-acetolactate + NADPH + H(+) [RHEA:22068]
  (2R,3R)-2,3-dihydroxy-3-methylpentanoate + NADP(+) = (S)-2-ethyl-2-hydroxy-3-oxobutanoate + NADPH + H(+) [RHEA:13493]
Step 3 of 4: dihydroxy-acid dehydratase (EC 4.2.1.9). Genes: ilvD (FF041_12840, A0A646KG34)
  (2R)-2,3-dihydroxy-3-methylbutanoate = 3-methyl-2-oxobutanoate + H2O [RHEA:24809]
  (2R,3R)-2,3-dihydroxy-3-methylpentanoate = (S)-3-methyl-2-oxopentanoate + H2O [RHEA:27694]
Step 4 of 4: branched-chain-amino-acid transaminase (EC 2.6.1.42). Genes: FF041_15265 (A0A646KKE2)
  L-valine + 2-oxoglutarate = 3-methyl-2-oxobutanoate + L-glutamate [RHEA:24813]
  L-isoleucine + 2-oxoglutarate = (S)-3-methyl-2-oxopentanoate + L-glutamate [RHEA:24801]
  L-leucine + 2-oxoglutarate = 4-methyl-2-oxopentanoate + L-glutamate [RHEA:18321]
